MapMan bin: Multi-process regulation > phosphatidylinositol and inositol phosphate system > biosynthesis > inositol phosphate kinase activities > inositol trisphosphate kinase (ITPK4)
Species: Lupinus albus
Database: MapMan bin assignment (PLAZA 5.0)
Identifier: 27.5.1.5.4
Parent bin: Multi-process regulation > phosphatidylinositol and inositol phosphate system > biosynthesis > inositol phosphate kinase activities

Genes assigned to this bin (2):
- Lalb_Chr15g0084751
- Lalb_Chr18g0053291
